Organism: Medicago truncatula
Source: MapMan bin assignment (PLAZA 5.0)

Genes assigned to this bin (1):
- Medtr1g096000

MapMan bin: Cell cycle organisation > mitosis and meiosis > sister chromatid separation > meiosis II spindle orientation > regulatory protein (PS1)
Identifier: 13.3.4.6.2
Parent bin: Cell cycle organisation > mitosis and meiosis > sister chromatid separation > meiosis II spindle orientation
